Pyridoxine 5'-phosphate biosynthesis in Mycolicibacterium pulveris

Class: Cofactor biosynthesis. Proteins placed by automatic annotation (unreviewed entries).

Sub-pathway: pyridoxine 5'-phosphate from D-erythrose 4-phosphate
Step 3 of 5: phosphoserine transaminase (EC 2.6.1.52). Genes: serC (MPUL_30960, A0A7I7UKB5)
  O-phospho-L-serine + 2-oxoglutarate = 3-phosphooxypyruvate + L-glutamate [RHEA:14329]
  4-(phosphooxy)-L-threonine + 2-oxoglutarate = (R)-3-hydroxy-2-oxo-4-phosphooxybutanoate + L-glutamate [RHEA:16573]
